Methionine biosynthesis in Allomeiothermus silvanus DSM 9946

Genome GCF_000092125.1 (Deinococcota); 7 of 10 orthologous groups present.

- ThrA, Homoserine dehydrogenase (COG0460; EC 1.1.1.3): MESIL_RS06850 (WP_013157823.1, 339 aa)
- MetC, Cystathionine gamma-synthase (COG0626; EC 2.5.1.48): MESIL_RS06495 (WP_013157754.1, 388 aa)
- MET2, Homoserine O-acetyltransferase (COG2021; EC 2.3.1.31): MESIL_RS09995 (WP_245393766.1, 360 aa)
- MET17, O-acetylhomoserine sulfhydrylase (COG2873; EC 2.5.1.49): MESIL_RS10000 (WP_013158415.1, 434 aa), MESIL_RS15870 (WP_013159508.1, 418 aa), MESIL_RS16645 (WP_013159640.1, 416 aa)
- MetH1, Methionine synthase I (cobalamin-dependent), methyltransferase domain (COG0646; EC 2.1.1.13): MESIL_RS09785 (WP_041652511.1, 1249 aa)
- MetH2, Methionine synthase I, cobalamin-binding domain (COG1410; EC 2.1.1.13): MESIL_RS09785 (WP_041652511.1, 1249 aa)
- MetK, S-adenosylmethionine synthetase (COG0192; EC 2.5.1.6): MESIL_RS15695 (WP_013159476.1, 391 aa)
Not found in this genome: MetA (COG1897), MetE (COG0620), MetK2 (COG1812)
